# Biotin metabolism - Tremella mesenterica
KEGG pathway tms00780
Organism: Tremella mesenterica (Eukaryotes > Fungi > Basidiomycetes > Tremellomycetes)
The steps and any description are KEGG's general ones. This genome's genes are matched to them by orthology.
Class: Metabolism > Metabolism of cofactors and vitamins

Biotin biosynthesis, pimeloyl-ACP/CoA => biotin (module M00123, complete in this genome)
1. Pimeloyl-[acyl-carrier protein] => 8-Amino-7-oxononanoate. Pimeloyl-[acyl-carrier protein] + L-Alanine <=> 8-Amino-7-oxononanoate + Acyl-carrier protein + CO2 (R10124, EC 2.3.1.47). Catalysed by 8-amino-7-oxononanoate synthase: TREMEDRAFT_74394.
2. New starting compound: Pimeloyl-CoA => 8-Amino-7-oxononanoate. Pimeloyl-CoA + L-Alanine <=> 8-Amino-7-oxononanoate + CoA + CO2 (R03210, EC 2.3.1.47). Catalysed by 8-amino-7-oxononanoate synthase: TREMEDRAFT_74394.
3. 8-Amino-7-oxononanoate => 7,8-Diaminononanoate. S-Adenosyl-L-methionine + 8-Amino-7-oxononanoate <=> S-Adenosyl-4-methylthio-2-oxobutanoate + 7,8-Diaminononanoate (R03231, EC 2.6.1.62). Catalysed by bifunctional dethiobiotin synthetase / spermidine---8-amino-7-oxononanoate transaminase: TREMEDRAFT_30257.
4. 7,8-Diaminononanoate => Dethiobiotin. ATP + 7,8-Diaminononanoate + CO2 <=> ADP + Orthophosphate + Dethiobiotin (R03182, EC 6.3.3.3). Catalysed by bifunctional dethiobiotin synthetase / spermidine---8-amino-7-oxononanoate transaminase: TREMEDRAFT_30257.
5. Dethiobiotin => Biotin. Dethiobiotin + Sulfur donor + 2 S-Adenosyl-L-methionine + 2 e- + 2 H+ <=> Biotin + 2 L-Methionine + 2 5'-Deoxyadenosine (R01078, EC 2.8.1.6). Catalysed by biotin synthase: TREMEDRAFT_34298.

Further reactions
  8-Amino-7-(carboxyamino)nonanoate => Dethiobiotin. 8-Amino-7-(carboxyamino)nonanoate + ATP <=> Dethiobiotin + ADP + Orthophosphate (R12934, EC 6.3.3.3). Catalysed by bifunctional dethiobiotin synthetase / spermidine---8-amino-7-oxononanoate transaminase: TREMEDRAFT_30257.
  8-Amino-7-oxononanoate => 7,8-Diaminononanoate. Spermidine + 8-Amino-7-oxononanoate <=> N-(3-Aminopropyl)-4-aminobutanal + 7,8-Diaminononanoate (R13517, EC 2.6.1.127). Catalysed by bifunctional dethiobiotin synthetase / spermidine---8-amino-7-oxononanoate transaminase: TREMEDRAFT_30257.
  Biotin => Biotinyl-5'-AMP. ATP + Biotin <=> Diphosphate + Biotinyl-5'-AMP (R01074, EC 6.3.4.10, 6.3.4.11, 6.3.4.15, 6.3.4.9). Catalysed by biotin---protein ligase: TREMEDRAFT_40864.
  Biotinyl-5'-AMP => Holo-[carboxylase]. Biotinyl-5'-AMP + Apo-[carboxylase] <=> AMP + Holo-[carboxylase] (R05145, EC 6.3.4.10, 6.3.4.11, 6.3.4.15, 6.3.4.9). Catalysed by biotin---protein ligase: TREMEDRAFT_40864.

Modules complete in this genome
  Biotin biosynthesis, pimeloyl-ACP/CoA => biotin (M00123)
